# Vesicle trafficking > post-Golgi trafficking > vesicle tethering > RAB5-RAB7-dependent pathway > RAB5 canonical effector (EREX)

Organism: Oryza brachyantha
Source: MapMan bin assignment (PLAZA 5.0)

Genes assigned to this bin (1):
- LOC102712093 (PX domain-containing protein EREL2)

Identifier: 22.3.4.5.3
Parent bin: Vesicle trafficking > post-Golgi trafficking > vesicle tethering > RAB5-RAB7-dependent pathway
